# Riboflavin metabolism - Microcella alkaliphila
KEGG pathway malk00740
Organism: Microcella alkaliphila (Prokaryotes > Bacteria > Actinomycetota > Microcella)
Genes are placed on KEGG's reference pathway by orthology. The organism may not use every step.
Class: Metabolism > Metabolism of cofactors and vitamins

Riboflavin biosynthesis, plants and bacteria, GTP => riboflavin/FMN/FAD (module M00125, complete in this genome):
(1) GTP => 2,5-Diamino-6-(5-phospho-D-ribosylamino)pyrimidin-4(3H)-one. GTP + 4 H2O <=> Formate + 2,5-Diamino-6-(5-phospho-D-ribosylamino)pyrimidin-4(3H)-one + 2 Orthophosphate (R00425, EC 3.5.4.25). Catalysed by 3,4-dihydroxy 2-butanone 4-phosphate synthase / GTP cyclohydrolase II: ribA (MalAC0309_2366).
(2) 2,5-Diamino-6-(5-phospho-D-ribosylamino)pyrimidin-4(3H)-one => 5-Amino-6-(5'-phosphoribosylamino)uracil. 2,5-Diamino-6-(5-phospho-D-ribosylamino)pyrimidin-4(3H)-one + H2O <=> 5-Amino-6-(5'-phosphoribosylamino)uracil + Ammonia (R03459, EC 3.5.4.26). Catalysed by diaminohydroxyphosphoribosylaminopyrimidine deaminase / 5-amino-6-(5-phosphoribosylamino)uracil reductase: ribD (MalAC0309_2364).
(3) 5-Amino-6-(5'-phosphoribosylamino)uracil => 5-Amino-6-(5'-phospho-D-ribitylamino)uracil. 5-Amino-6-(5'-phospho-D-ribitylamino)uracil + NADP+ <=> 5-Amino-6-(5'-phosphoribosylamino)uracil + NADPH + H+ (R03458, EC 1.1.1.193). Catalysed by diaminohydroxyphosphoribosylaminopyrimidine deaminase / 5-amino-6-(5-phosphoribosylamino)uracil reductase: ribD.
(4) 5-Amino-6-(5'-phospho-D-ribitylamino)uracil => 5-Amino-6-(1-D-ribitylamino)uracil. Reaction R07280. No gene is listed for this step.
(5) New starting compound: D-Ribulose 5-phosphate => L-3,4-Dihydroxybutan-2-one 4-phosphate. D-Ribulose 5-phosphate <=> L-3,4-Dihydroxybutan-2-one 4-phosphate + Formate (R07281, EC 4.1.99.12). Catalysed by 3,4-dihydroxy 2-butanone 4-phosphate synthase / GTP cyclohydrolase II: ribA.
(6) 5-Amino-6-(1-D-ribitylamino)uracil + L-3,4-Dihydroxybutan-2-one 4-phosphate => 6,7-Dimethyl-8-(D-ribityl)lumazine. 5-Amino-6-(1-D-ribitylamino)uracil + L-3,4-Dihydroxybutan-2-one 4-phosphate <=> 6,7-Dimethyl-8-(D-ribityl)lumazine + 2 H2O + Orthophosphate (R04457, EC 2.5.1.78). Catalysed by 6,7-dimethyl-8-ribityllumazine synthase: ribH (MalAC0309_2367).
(7) 6,7-Dimethyl-8-(D-ribityl)lumazine => Riboflavin. 2 6,7-Dimethyl-8-(D-ribityl)lumazine <=> Riboflavin + 5-Amino-6-(1-D-ribitylamino)uracil (R00066, EC 2.5.1.9). Catalysed by riboflavin synthase: ribC (MalAC0309_2365).
(8) Riboflavin => FMN. ATP + Riboflavin <=> ADP + FMN (R00549, EC 2.7.1.26). Catalysed by riboflavin kinase / FMN adenylyltransferase: MalAC0309_1720.
(9) FMN => FAD. ATP + FMN <=> Diphosphate + FAD (R00161, EC 2.7.7.2). Catalysed by riboflavin kinase / FMN adenylyltransferase: MalAC0309_1720.

Further reactions:
* FMN => Reduced FMN. Reduced FMN + NADP+ <=> FMN + NADPH + H+ (R05706, EC 1.5.1.38). Catalysed by FMN reductase: msuE (MalAC0309_2508).
* Prenol => Dimethylallyl phosphate. Prenol + ATP <=> Dimethylallyl phosphate + ADP (R12897, EC 2.7.1.-). Catalysed by hydroxyethylthiazole kinase: thiM (MalAC0309_1564).

Modules complete in this genome:
* Riboflavin biosynthesis, plants and bacteria, GTP => riboflavin/FMN/FAD (M00125)
